# C5-Branched dibasic acid metabolism - Halobacillus halophilus
KEGG pathway hhd00660
Organism: Halobacillus halophilus (Prokaryotes > Bacteria > Bacilli > Halobacillus)
Derived from the reference map by orthology, which does not show that the pathway is active here.
Class: Metabolism > Carbohydrate metabolism

Isoleucine biosynthesis, pyruvate => 2-oxobutanoate (module M00535, partly present):
1) Pyruvate => (R)-2-Methylmalate. Reaction R07399. No gene is listed for this step.
2) (R)-2-Methylmalate <=> 2-Methylmaleate. (R)-2-Methylmalate <=> 2-Methylmaleate + H2O (R03896, EC 4.2.1.35). Catalysed by 3-isopropylmalate/(R)-2-methylmalate dehydratase large subunit: leuC (HBHAL_2575); 3-isopropylmalate/(R)-2-methylmalate dehydratase small subunit: leuD (HBHAL_2576).
3) 2-Methylmaleate <=> D-erythro-3-Methylmalate. 2-Methylmaleate + H2O <=> D-erythro-3-Methylmalate (R03898, EC 4.2.1.35). Catalysed by 3-isopropylmalate/(R)-2-methylmalate dehydratase large subunit: leuC; 3-isopropylmalate/(R)-2-methylmalate dehydratase small subunit: leuD.
4) D-erythro-3-Methylmalate <=> 2-Oxobutanoate. 2-Oxobutanoate + CO2 + NADH + H+ <=> D-erythro-3-Methylmalate + NAD+ (R00994, EC 1.1.1.85). Catalysed by 3-isopropylmalate dehydrogenase: HBHAL_2574.

Further reactions:
* Pyruvate => (S)-2-Acetolactate. (S)-2-Acetolactate + CO2 <=> 2 Pyruvate (R00226, EC 2.2.1.6). Catalysed by acetolactate synthase I/II/III large subunit: ilvB1 (HBHAL_1224), ilvB2 (HBHAL_1904), ilvB3 (HBHAL_2570); acetolactate synthase I/III small subunit: ilvH (HBHAL_2571).
* Itaconate <=> Itaconyl-CoA. ATP + Itaconate + CoA <=> ADP + Orthophosphate + Itaconyl-CoA (R02404, EC 6.2.1.5). Catalysed by succinyl-CoA synthetase alpha subunit: sucD (HBHAL_3022); succinyl-CoA synthetase beta subunit: sucC (HBHAL_3021).
